Glycolysis / Gluconeogenesis - Fundidesulfovibrio sp. YSD1
KEGG pathway fun00010
Organism: Fundidesulfovibrio sp. YSD1
Genes are placed on KEGG's reference pathway by orthology. The organism may not use every step.
Only part of this genome's gene assignments is listed here.
Class: Metabolism > Carbohydrate metabolism

Reactions
* Phosphoenolpyruvate => Pyruvate. ATP + Pyruvate <=> ADP + Phosphoenolpyruvate (R00200, EC 2.7.1.40). Catalysed by pyruvate kinase: pyk (YSD1_27160).
* Acetate => Acetyl-CoA. ATP + Acetate + CoA <=> AMP + Diphosphate + Acetyl-CoA (R00235, EC 6.2.1.1). Catalysed by acetyl-CoA synthetase: YSD1_03340, acs_1 (YSD1_18170), acs_2 (YSD1_18290).
* D-Glucose 1-phosphate <=> alpha-D-Glucose 6-phosphate (R00959, EC 5.4.2.2). Catalysed by phosphoglucomutase: pgm (YSD1_02990).
